Vitamins and Cofactor Biosynthesis in Nocardia vinacea NBRC 16497
Subsystem of EMBL GEMs Nocardia vinacea NBRC 16497, a genome-scale metabolic model of Nocardia vinacea NBRC 16497. It holds 6 reactions and 4 genes.
The model file names no subsystems; reactions are grouped by the subsystem or pathway that their identifiers have in BiGG, VMH, KEGG or MetaCyc, so a group may be only a fragment of its pathway.

- CoA + H2O → 2 H+ + Pantetheine 4'-phosphate + Adenosine 3',5'-bisphosphate in the cytosol. Acyl Carrier Protein Synthase (EC 3.6.1.-), encoded by WP_083897602.1.
- 4-Amino-5-hydroxymethyl-2-methylpyrimidine + CTP → 4-Amino-2-methyl-5-phosphomethylpyrimidine + CDP + H+ in the cytosol. Hydroxymethylpyrimidine kinase (CTP), encoded by WP_040696683.1.
- 4-Amino-5-hydroxymethyl-2-methylpyrimidine + UTP → 4-Amino-2-methyl-5-phosphomethylpyrimidine + H+ + UDP in the cytosol. Hydroxymethylpyrimidine kinase (UTP), encoded by WP_040696683.1.
- 4-Amino-5-hydroxymethyl-2-methylpyrimidine + GTP → 4-Amino-2-methyl-5-phosphomethylpyrimidine + GDP + H+ in the cytosol. Hydroxymethylpyrimidine kinase (GTP), encoded by WP_040696683.1.
- 2-C-methyl-D-erythritol 2,4-cyclodiphosphate + H+ + Ferredoxin (reduced form 4:2) → 1-hydroxy-2-methyl-2-(E)-butenyl 4-diphosphate + H2O + Ferredoxin (oxidized form 4:2) in the cytosol. 2C-methyl-D-erythritol 2,4 cyclodiphosphate dehydratase, encoded by WP_040693197.1.
- D-4'-Phosphopantothenate + CTP + L-Cysteine → N-((R)-4-Phosphopantothenoyl)-L-cysteine + CDP + H+ + Phosphate in the cytosol. Phosphopantothenate-cysteine ligase (EC 6.3.2.5), encoded by WP_040692157.1.